Organism: Phyllostachys edulis
Source: MapMan bin assignment (PLAZA 5.0)

Genes assigned to this bin (5):
PH02Gene16208, PH02Gene16776, PH02Gene01844, PH02Gene13263, PH02Gene12862

MapMan bin: Cytoskeleton organisation > nuclear dynamics > nuclear shape determination > lamin-like protein (CRWN)
Identifier: 20.4.3.1
Parent bin: Cytoskeleton organisation > nuclear dynamics > nuclear shape determination
